Organism: Caenorhabditis latens. Proteins placed by automatic annotation (unreviewed entries).

Sub-pathway: nicotinate D-ribonucleotide from nicotinate
Step 1 of 1: nicotinate phosphoribosyltransferase (EC 6.3.4.21). Genes: FL83_12095 (A0A261BUI1)
  5-phospho-alpha-D-ribose 1-diphosphate + nicotinate + ATP + H2O = nicotinate beta-D-ribonucleotide + ADP + phosphate + diphosphate [RHEA:36163]

Sub-pathway: deamido-NAD(+) from nicotinate D-ribonucleotide
Step 1 of 1: nicotinate-nucleotide adenylyltransferase (EC 2.7.7.18); nicotinamide-nucleotide adenylyltransferase (EC 2.7.7.1). Genes: FL83_06273 (A0A261CAD0), FL83_02292 (A0A261CL60)
  nicotinate beta-D-ribonucleotide + ATP + H(+) = deamido-NAD(+) + diphosphate [RHEA:22860]
  beta-nicotinamide D-ribonucleotide + ATP + H(+) = diphosphate + NAD(+) [RHEA:21360]

Not placed at a step:
Other members. Genes: FL83_04758 (A0A261CE23)

Pathway: NAD(+) biosynthesis (cofactor biosynthesis) in Caenorhabditis latens.
